Organism: Pseudobacter ginsenosidimutans. Proteins placed by automatic annotation (unreviewed entries).

Sub-pathway: L-serine from 3-phospho-D-glycerate
Step 1 of 3: phosphoglycerate dehydrogenase (EC 1.1.1.95); 2-oxoglutarate reductase (EC 1.1.1.399). Genes: EV199_1552 (A0A4Q7N3Y0)
  (2R)-3-phosphoglycerate + NAD(+) = 3-phosphooxypyruvate + NADH + H(+) [RHEA:12641]
  (R)-2-hydroxyglutarate + NAD(+) = 2-oxoglutarate + NADH + H(+) [RHEA:49612]
Step 2 of 3: phosphoserine transaminase (EC 2.6.1.52). Genes: serC (EV199_3323, A0A4Q7MWJ3)
  O-phospho-L-serine + 2-oxoglutarate = 3-phosphooxypyruvate + L-glutamate [RHEA:14329]
  4-(phosphooxy)-L-threonine + 2-oxoglutarate = (R)-3-hydroxy-2-oxo-4-phosphooxybutanoate + L-glutamate [RHEA:16573]

Pathway: L-serine biosynthesis (amino-acid biosynthesis) in Pseudobacter ginsenosidimutans.
